Peptidyl-diphthamide biosynthesis in Papilio xuthus

Class: Protein modification. Proteins placed by automatic annotation (unreviewed entries).

Member: diphthine--ammonia ligase (EC 6.3.1.14). Genes: RR46_13851 (A0A194PND4)
  diphthine-[translation elongation factor 2] + NH4(+) + ATP = diphthamide-[translation elongation factor 2] + AMP + diphosphate + H(+) [RHEA:19753]
Member: 2-(3-amino-3-carboxypropyl)histidine synthase (EC 2.5.1.108). Genes: RR46_01995 (A0A194QK02)
  L-histidyl-[translation elongation factor 2] + S-adenosyl-L-methionine = 2-[(3S)-amino-3-carboxypropyl]-L-histidyl-[translation elongation factor 2] + S-methyl-5'-thioadenosine + H(+) [RHEA:36783]
Member: diphthine methyl ester synthase (EC 2.1.1.314). Genes: RR46_13513 (A0A194PG66)
  2-[(3S)-amino-3-carboxypropyl]-L-histidyl-[translation elongation factor 2] + 4 S-adenosyl-L-methionine = diphthine methyl ester-[translation elongation factor 2] + 4 S-adenosyl-L-homocysteine + 3 H(+) [RHEA:42652]
Other members. Genes: I4DP23, RR46_02696 (A0A194Q441)
